# Riboflavin metabolism - Lactobacillus xylocopicola
KEGG pathway lxo00740
Organism: Lactobacillus xylocopicola (Prokaryotes > Bacteria > Bacilli > Lactobacillus)
Projected from a reference pathway through KEGG orthologs, so not all of it need apply to this organism.
Class: Metabolism > Metabolism of cofactors and vitamins

[Riboflavin biosynthesis, plants and bacteria, GTP => riboflavin/FMN/FAD (module M00125, partly present)]
Step 1: GTP => 2,5-Diamino-6-(5-phospho-D-ribosylamino)pyrimidin-4(3H)-one. GTP + 4 H2O <=> Formate + 2,5-Diamino-6-(5-phospho-D-ribosylamino)pyrimidin-4(3H)-one + 2 Orthophosphate (R00425, EC 3.5.4.25). Catalysed by 3,4-dihydroxy 2-butanone 4-phosphate synthase / GTP cyclohydrolase II: ribBA (KIM322_02330).
Step 2: 2,5-Diamino-6-(5-phospho-D-ribosylamino)pyrimidin-4(3H)-one => 5-Amino-6-(5'-phosphoribosylamino)uracil. 2,5-Diamino-6-(5-phospho-D-ribosylamino)pyrimidin-4(3H)-one + H2O <=> 5-Amino-6-(5'-phosphoribosylamino)uracil + Ammonia (R03459, EC 3.5.4.26). Catalysed by diaminohydroxyphosphoribosylaminopyrimidine deaminase / 5-amino-6-(5-phosphoribosylamino)uracil reductase: ribD (KIM322_02310).
Step 3: 5-Amino-6-(5'-phosphoribosylamino)uracil => 5-Amino-6-(5'-phospho-D-ribitylamino)uracil. 5-Amino-6-(5'-phospho-D-ribitylamino)uracil + NADP+ <=> 5-Amino-6-(5'-phosphoribosylamino)uracil + NADPH + H+ (R03458, EC 1.1.1.193). Catalysed by diaminohydroxyphosphoribosylaminopyrimidine deaminase / 5-amino-6-(5-phosphoribosylamino)uracil reductase: ribD.
Step 4: 5-Amino-6-(5'-phospho-D-ribitylamino)uracil => 5-Amino-6-(1-D-ribitylamino)uracil. Reaction R07280. No gene is listed for this step.
Step 5: New starting compound: D-Ribulose 5-phosphate => L-3,4-Dihydroxybutan-2-one 4-phosphate. D-Ribulose 5-phosphate <=> L-3,4-Dihydroxybutan-2-one 4-phosphate + Formate (R07281, EC 4.1.99.12). Catalysed by 3,4-dihydroxy 2-butanone 4-phosphate synthase / GTP cyclohydrolase II: ribBA.
Step 6: 5-Amino-6-(1-D-ribitylamino)uracil + L-3,4-Dihydroxybutan-2-one 4-phosphate => 6,7-Dimethyl-8-(D-ribityl)lumazine. 5-Amino-6-(1-D-ribitylamino)uracil + L-3,4-Dihydroxybutan-2-one 4-phosphate <=> 6,7-Dimethyl-8-(D-ribityl)lumazine + 2 H2O + Orthophosphate (R04457, EC 2.5.1.78). Catalysed by 6,7-dimethyl-8-ribityllumazine synthase: ribH (KIM322_02340).
Step 7: 6,7-Dimethyl-8-(D-ribityl)lumazine => Riboflavin. 2 6,7-Dimethyl-8-(D-ribityl)lumazine <=> Riboflavin + 5-Amino-6-(1-D-ribitylamino)uracil (R00066, EC 2.5.1.9). Catalysed by riboflavin synthase: KIM322_02320.
Step 8: Riboflavin => FMN. ATP + Riboflavin <=> ADP + FMN (R00549, EC 2.7.1.26). Catalysed by riboflavin kinase / FMN adenylyltransferase: ribC (KIM322_08820).
Step 9: FMN => FAD. ATP + FMN <=> Diphosphate + FAD (R00161, EC 2.7.7.2). Catalysed by riboflavin kinase / FMN adenylyltransferase: ribC.

[Further reactions]
FMN => Reduced FMN. Reduced FMN + NAD+ <=> FMN + NADH + H+ (R05705, EC 1.5.1.36). Catalysed by flavin reductase (NADH) subunit 1: KIM322_02030; flavin reductase (NADH) subunit 2: KIM322_02040.
FMN => Reduced FMN. Reduced FMN + NADP+ <=> FMN + NADPH + H+ (R05706, EC 1.5.1.38). Catalysed by FMN reductase (NADPH): KIM322_02850.
Riboflavin => Reduced riboflavin. Reduced riboflavin + NAD+ <=> Riboflavin + NADH + H+ (R09750, EC 1.5.1.36). Catalysed by flavin reductase (NADH) subunit 1: KIM322_02030; flavin reductase (NADH) subunit 2: KIM322_02040.
FAD => FADH2. FADH2 + NAD+ <=> FAD + NADH + H+ (R09748, EC 1.5.1.36). Catalysed by flavin reductase (NADH) subunit 1: KIM322_02030; flavin reductase (NADH) subunit 2: KIM322_02040.
Dimethylallyl diphosphate => Dimethylallyl phosphate. Dimethylallyl diphosphate + H2O <=> Dimethylallyl phosphate + Orthophosphate (R12896, EC 3.6.1.-). Catalysed by ADP-ribose diphosphatase: KIM322_06690.
Prenol => Dimethylallyl phosphate. Prenol + ATP <=> Dimethylallyl phosphate + ADP (R12897, EC 2.7.1.-). Catalysed by hydroxyethylthiazole kinase: thiM (KIM322_14110).
